Organism: Streptosporangium saharense. Proteins placed by automatic annotation (unreviewed entries).

Sub-pathway: L-homocysteine from S-adenosyl-L-homocysteine
Step 1 of 1: adenosylhomocysteinase (EC 3.13.2.1). Genes: ahcY (FHS44_001395, A0A7W7VL87), ahcY (FHS44_001396, A0A7W7VLF2)
  S-adenosyl-L-homocysteine + H2O = L-homocysteine + adenosine [RHEA:21708]

Pathway: L-homocysteine biosynthesis (amino-acid biosynthesis) in Streptosporangium saharense.
